MapMan bin: Protein translocation > chloroplast > thylakoid membrane Tat translocation system > component cpTatC
Species: Acer truncatum
Database: MapMan bin assignment (PLAZA 5.0)
Identifier: 23.1.6.1
Parent bin: Protein translocation > chloroplast > thylakoid membrane Tat translocation system

Genes assigned to this bin (2):
- Atru.chr11.334
- Atru.chr11.341
